Autophagy - other - Hevea brasiliensis (rubber tree)
KEGG pathway hbr04136
Organism: Hevea brasiliensis (rubber tree) (Eukaryotes > Plants > Eudicots > Spurge family)
Projected from a reference pathway through KEGG orthologs, so not all of it need apply to this organism.
Class: Cellular Processes > Transport and catabolism

Interactions and regulation (reference wiring, genes placed by orthology)
- 110647169 [RAPTOR]/110634160 [RAPTOR] binds 110648417 [MTOR].
- 110648417 [MTOR] binds 110669221 [MLST8].
- The complex of 110647169 [RAPTOR]/110634160 [RAPTOR] + 110648417 [MTOR] + 110669221 [MLST8] inhibits the complex of 110662443 [ULK2]/110658284 [ULK2]/110661675 [ULK2] + 110669069 [ATG13] group (110669069 [ATG13], 110664874 [ATG13], 110657740 [ATG13], 110673554 [ATG13]) + 110673578 [ATG11]/110635403 [ATG11] + 110667372 [ATG101]/110640200 [ATG101] by phosphorylation.
- The complex of 110647169 [RAPTOR]/110634160 [RAPTOR] + 110648417 [MTOR] + 110669221 [MLST8] activates 110651864 [IGBP1].
- 110651864 [IGBP1] activates 110661191 [PPP2C] group (110661191 [PPP2C], 110671976 [PPP2C], 110643974 [PPP2C], 110649185 [PPP2C], 110670128 [PPP2C], 110654353 [PPP2C], 110655118 [PPP2C], 110660516 [PPP2C]).
- 110661191 [PPP2C] group inhibits the complex of 110662443 [ULK2]/110658284 [ULK2]/110661675 [ULK2] + 110669069 [ATG13] group + 110673578 [ATG11]/110635403 [ATG11] + 110667372 [ATG101]/110640200 [ATG101] by dephosphorylation.
- 110662443 [ULK2]/110658284 [ULK2]/110661675 [ULK2] activates 110669069 [ATG13] group.
- 110669069 [ATG13] group binds 110667372 [ATG101]/110640200 [ATG101] and 110673578 [ATG11]/110635403 [ATG11].
- 110673578 [ATG11]/110635403 [ATG11] binds 110667372 [ATG101]/110640200 [ATG101].
- 110641632 [PIK3C3] activates 1-Phosphatidyl-D-myo-inositol by phosphorylation.
- 110633339 [ATG10L] activates 110666847 [ATG12]/110664404 [ATG12].
- 110637176 [ATG5]/110637650 [ATG5] binds 110666847 [ATG12]/110664404 [ATG12].
- 110672512 [ATG16L1]/110640950 [ATG16L1] binds the complex of 110666847 [ATG12]/110664404 [ATG12] + 110637176 [ATG5]/110637650 [ATG5].
- The complex of 110672512 [ATG16L1]/110640950 [ATG16L1] + 110666847 [ATG12]/110664404 [ATG12] + 110637176 [ATG5]/110637650 [ATG5] indirectly activates 110642396 [GABARAP] group (110642396 [GABARAP], 110661740 [GABARAP], 110673418 [GABARAP], 110673419 [GABARAP], 110650350 [GABARAP], 110639459 [GABARAP], 110640739 [GABARAP], 110640877 [GABARAP], 110640916 [GABARAP], 110640122 [GABARAP], 110642405 [GABARAP]).
- The complex of 110672512 [ATG16L1]/110640950 [ATG16L1] + 110666847 [ATG12]/110664404 [ATG12] + 110637176 [ATG5]/110637650 [ATG5] activates 110669642 [ATG3].
- 110669642 [ATG3] activates 110642396 [GABARAP] group.
- 110656672 [ATG4] activates 110642396 [GABARAP] group.
- 110656672 [ATG4] inhibits the complex of 110642396 [GABARAP] group + Phosphatidylethanolamine.
- 110642906 [ATG7]/110634744 [ATG7] activates 110666847 [ATG12]/110664404 [ATG12] and 110642396 [GABARAP] group.

Genes
- 110647169: regulatory-associated protein of TOR 1-like isoform X1 [K07204]
- 110634160: regulatory-associated protein of TOR 1-like [K07204]
- 110648417: serine/threonine-protein kinase TOR [K07203; EC 2.7.11.1]
- 110669221: protein LST8 homolog isoform X1 [K08266]
- 110662443: serine/threonine-protein kinase ATG1c-like isoform X1 [K08269; EC 2.7.11.1]
- 110658284: serine/threonine-protein kinase ATG1c-like isoform X1 [K08269; EC 2.7.11.1]
- 110661675: serine/threonine-protein kinase ATG1a [K08269; EC 2.7.11.1]
- 110669069: autophagy-related protein 13b-like [K08331]
- 110664874: autophagy-related protein 13a [K08331]
- 110657740: autophagy-related protein 13b-like [K08331]
- 110673554: autophagy-related protein 13b-like [K08331]
- 110667372: autophagy-related protein 101-like [K19730]
- 110640200: autophagy-related protein 101-like isoform X1 [K19730]
- 110673578: autophagy-related protein 11-like [K08330]
- 110635403: LOW QUALITY PROTEIN: autophagy-related protein 11 [K08330]
- 110651864: PP2A regulatory subunit TAP46 [K17606]
- 110661191: serine/threonine-protein phosphatase PP2A-4 catalytic subunit-like [K04382; EC 3.1.3.16]
- 110671976: serine/threonine-protein phosphatase PP2A-2 catalytic subunit-like [K04382; EC 3.1.3.16]
- 110643974: serine/threonine-protein phosphatase PP2A catalytic subunit-like [K04382; EC 3.1.3.16]
- 110649185: serine/threonine-protein phosphatase PP2A catalytic subunit [K04382; EC 3.1.3.16]
- 110670128: serine/threonine-protein phosphatase PP2A-2 catalytic subunit [K04382; EC 3.1.3.16]
- 110654353: serine/threonine-protein phosphatase PP2A catalytic subunit-like [K04382; EC 3.1.3.16]
- 110655118: serine/threonine-protein phosphatase PP2A-4 catalytic subunit isoform X1 [K04382; EC 3.1.3.16]
- 110660516: serine/threonine-protein phosphatase PP2A catalytic subunit-like [K04382; EC 3.1.3.16]
- 110669509: autophagy-related protein 9-like [K17907]
- 110643654: autophagy-related protein 9-like [K17907]
- 110644466: autophagy-related protein 2-like [K17906]
- 110658938: autophagy-related protein 2-like isoform X1 [K17906]
- 110661222: autophagy-related protein 18b isoform X1 [K17908]
- 110670432: beclin-1-like protein isoform X1 [K08334]
- 110641632: phosphatidylinositol 3-kinase, root isoform [K00914; EC 2.7.1.137]
- 110655084: phosphoinositide 3-kinase regulatory subunit 4 [K08333; EC 2.7.11.1]
- 110666847: ubiquitin-like protein ATG12 isoform X1 [K08336]
- 110664404: ubiquitin-like protein ATG12 isoform X1 [K08336]
- 110637176: autophagy protein 5-like [K08339]
- 110637650: autophagy protein 5-like [K08339]
- 110672512: autophagy-related protein 16-like isoform X1 [K17890]
- 110640950: autophagy-related protein 16-like [K17890]
- 110642906: ubiquitin-like modifier-activating enzyme atg7 isoform X1 [K08337]
- 110634744: ubiquitin-like modifier-activating enzyme atg7 isoform X1 [K08337]
- 110633339: ubiquitin-like-conjugating enzyme ATG10 [K17888]
- 110669642: autophagy-related protein 3 [K08343]
- 110642396: uncharacterized protein LOC110642396 isoform X1 [K08341]
- 110661740: autophagy-related protein 8i isoform X1 [K08341]
- 110673418: autophagy-related protein 8c-like [K08341]
- 110673419: autophagy-related protein 8C-like [K08341]
- 110650350: autophagy-related protein 8f [K08341]
- 110639459: autophagy-related protein 8C-like isoform X1 [K08341]
- 110640739: autophagy-related protein 8C [K08341]
- 110640877: autophagy-related protein 8f [K08341]
- 110640916: autophagy-related protein 8i-like [K08341]
- 110640122: autophagy-related protein 8C-like [K08341]
- 110642405: autophagy-related protein 8C-like [K08341]
- 110656672: cysteine protease ATG4-like isoform X1 [K08342; EC 3.4.22.-]
